# Peroxisome - Pseudoalteromonas aliena
KEGG pathway paln04146
Organism: Pseudoalteromonas aliena (Prokaryotes > Bacteria > other Gammaproteobacteria > Pseudoalteromonas)
Projected from a reference pathway through KEGG orthologs, so not all of it need apply to this organism.
Only part of this genome's gene assignments is listed here.
Class: Cellular Processes > Transport and catabolism

[Genes]
  B0W48_15595: isocitrate dehydrogenase (NADP(+)) [K00031; EC 1.1.1.42]
  B0W48_17750: NADP-dependent isocitrate dehydrogenase [K00031; EC 1.1.1.42]
  B0W48_16865: hydroxymethylglutaryl-CoA lyase [K01640; EC 4.1.3.4]
  B0W48_01305: long-chain-fatty-acid--CoA ligase [K01897; EC 6.2.1.3]
  B0W48_14490: NADH pyrophosphatase [K03426; EC 3.6.1.22]
  B0W48_02980: catalase [K03781; EC 1.11.1.6]
  B0W48_00120: superoxide dismutase [K04564; EC 1.15.1.1]
  B0W48_18380: superoxide dismutase [K04564; EC 1.15.1.1]
